Riboflavin biosynthesis in Synechococcus lacustris str. Tous

Class: Cofactor biosynthesis. Proteins placed by automatic annotation (unreviewed entries).

Sub-pathway: 5-amino-6-(D-ribitylamino)uracil from GTP
Step 2 of 4: diaminohydroxyphosphoribosylaminopyrimidine deaminase (EC 3.5.4.26); 5-amino-6-(5-phosphoribosylamino)uracil reductase (EC 1.1.1.193). Genes: ribD (C7K08_05445, A0A2P7EFR3)
  2,5-diamino-6-hydroxy-4-(5-phosphoribosylamino)-pyrimidine + H2O + H(+) = 5-amino-6-(5-phospho-D-ribosylamino)uracil + NH4(+) [RHEA:21868]
  5-amino-6-(5-phospho-D-ribitylamino)uracil + NADP(+) = 5-amino-6-(5-phospho-D-ribosylamino)uracil + NADPH + H(+) [RHEA:17845]

Sub-pathway: riboflavin from 2-hydroxy-3-oxobutyl phosphate and 5-amino-6-(D-ribitylamino)uracil
Step 1 of 2: 6,7-dimethyl-8-ribityllumazine synthase (EC 2.5.1.78). Genes: ribH (C7K08_14935, A0A2P7EA64), ribH (C7K08_06960, A0A2P7EEU5)
  (2S)-2-hydroxy-3-oxobutyl phosphate + 5-amino-6-(D-ribitylamino)uracil = 6,7-dimethyl-8-(1-D-ribityl)lumazine + phosphate + 2 H2O + H(+) [RHEA:26152]
